Oleoresin monoterpene volatiles biosynthesis

Organism: Vigna radiata
Source: Plant Reactome R-VRA-1119593; GO: monoterpene biosynthetic process (GO:0043693)

Inferred computationally, by protein orthology, from the curated rice pathway; names of forms and residue numbers follow that pathway's proteins.

Part of: Secondary metabolism

Steps:

Step 1: (-)-(4S)-limonene synthase
Inputs: GPP
Outputs: (-)-limonene + PPi
Location: plastid stroma
Enzyme or catalyst: LOC106769334, (4S)-limonene synthase activity (EC 4.2.3.16)
Where:
  GPP = geranyl diphosphate
  (-)-limonene = (4S)-limonene

Members (1): LOC106769334